Organism: Arabis alpina
Source: PlantRegMap
Method: promoter scan with the factor's binding motif, no further support

Genes with the motif in their promoter (249):
AALP_AA7G145300, AALP_AA3G061600, AALP_AA4G172100, AALP_AA1G068100, AALP_AA7G022300, AALP_AA7G176000, AALP_AA3G059700, AALP_AA6G233400, AALP_AA8G434900, AALP_AA2G203300, AALP_AA1G090200, AALP_AA7G221000, AALP_AA6G089300, AALP_AA2G246500, AALP_AA6G338600, AALP_AA5G115000, AALP_AA8G426600, AALP_AA8G369200, AALP_AA5G133400, AALP_AA6G281700, AALP_AA1G233300, AALP_AA8G273600, AALP_AA8G064200, AALP_AA4G123800, AALP_AA5G102900,
AALP_AA6G351100, AALP_AA5G225100, AALP_AA2G030300, AALP_AA4G095400, AALP_AA4G209200, AALP_AA7G234700, AALP_AA7G146600, AALP_AA6G068600, AALP_AAs71260U000400, AALP_AA1G249700, AALP_AA8G357100, AALP_AA1G086100, AALP_AA8G328700, AALP_AAs62749U000100, AALP_AA7G244700, AALP_AA5G089800, AALP_AA1G337000, AALP_AA6G116800, AALP_AAs41607U000200, AALP_AA5G261300, AALP_AA6G221100, AALP_AA5G147200, AALP_AA7G142500, AALP_AA1G116500, AALP_AA1G208500,
AALP_AA8G372200, AALP_AA2G007200, AALP_AA7G037200, AALP_AA8G120000, AALP_AA2G165200, AALP_AA1G202800, AALP_AA4G083300, AALP_AA6G168900, AALP_AA4G030500, AALP_AA7G013300, AALP_AA6G115400, AALP_AA5G130800, AALP_AA3G219300, AALP_AA8G244900, AALP_AA1G256400, AALP_AA1G020600, AALP_AA7G079700, AALP_AA1G238600, AALP_AA6G171600, AALP_AA4G007000, AALP_AA8G480200, AALP_AA4G047000, AALP_AA3G250600, AALP_AA8G416900, AALP_AA5G225600,
AALP_AA8G362200, AALP_AA2G183700, AALP_AA6G302100, AALP_AA6G325700, AALP_AA6G249700, AALP_AAs72592U000100, AALP_AA6G016200, AALP_AAs45400U000100, AALP_AA8G415300, AALP_AA8G178200, AALP_AAs48907U000100, AALP_AA2G173700, AALP_AA6G217800, AALP_AA6G044600, AALP_AA8G020200, AALP_AA1G159100, AALP_AA1G341500, AALP_AA5G087200, AALP_AA5G248100, AALP_AA6G149300, AALP_AA3G025600, AALP_AAs69602U000100, AALP_AAs71396U000200, AALP_AA3G297200, AALP_AA7G052600,
AALP_AA4G039000, AALP_AA8G405800, AALP_AA3G343700, AALP_AAs61463U000100, AALP_AA6G002700, AALP_AA8G057800, AALP_AA7G244800, AALP_AA5G214300, AALP_AA2G033400, AALP_AA1G074300, AALP_AAs55560U000100, AALP_AA4G247300, AALP_AA7G130500, AALP_AA3G029200, AALP_AA6G310100, AALP_AAs59055U000200, AALP_AA6G127500, AALP_AA4G047400, AALP_AA1G049800, AALP_AAs55588U000600, AALP_AA2G059600, AALP_AA6G311500, AALP_AA2G121900, AALP_AA3G277800, AALP_AA1G334500,
AALP_AA7G273300, AALP_AA7G231000, AALP_AA1G143800, AALP_AA1G338700, AALP_AA8G506100, AALP_AAs67888U000200, AALP_AA5G198800, AALP_AA1G095100, AALP_AA8G341300, AALP_AA2G217100, AALP_AA8G011300, AALP_AA8G502400, AALP_AA8G029100, AALP_AA1G175600, AALP_AA2G259700, AALP_AA1G174000, AALP_AA7G111600, AALP_AA3G128100, AALP_AA5G196100, AALP_AA3G112100, AALP_AA5G214200, AALP_AA1G090400, AALP_AA1G045400, AALP_AA8G215400, AALP_AA8G357200,
AALP_AA3G112300, AALP_AA7G014400, AALP_AAs64157U000200, AALP_AA7G101700, AALP_AA3G314700, AALP_AA2G071700, AALP_AA3G141200, AALP_AA3G359700, AALP_AA8G068600, AALP_AAs47945U000200, AALP_AA8G453500, AALP_AA2G107400, AALP_AA4G118800, AALP_AA7G168300, AALP_AA3G102200, AALP_AA1G323900, AALP_AA2G104300, AALP_AA5G266900, AALP_AA6G356700, AALP_AA3G212800, AALP_AA7G151100, AALP_AA3G009100, AALP_AA1G011700, AALP_AA6G243500, AALP_AA6G338800,
AALP_AA6G215100, AALP_AA4G091400, AALP_AA8G206300, AALP_AA1G276300, AALP_AA1G199200, AALP_AA3G341100, AALP_AA5G263200, AALP_AA1G030600, AALP_AA1G016500, PURA, AALP_AA3G140700, AALP_AA8G157900, AALP_AAs59562U000100, AALP_AA5G160900, AALP_AA6G141200, AALP_AA8G506200, AALP_AA8G312200, AALP_AA4G047700, AALP_AA4G177900, AALP_AA4G209300, AALP_AA5G060600, AALP_AA3G075000, AALP_AA4G156300, AALP_AA1G337100, AALP_AA3G202700,
AALP_AA6G271700, AALP_AA3G293000, AALP_AA1G082700, AALP_AA8G422200, AALP_AA4G092700, AALP_AA1G333400, AALP_AA1G304000, AALP_AA1G275000, AALP_AA2G157800, AALP_AAs47726U000300, AALP_AA8G516100, AALP_AA4G122800, AALP_AA4G052700, AALP_AA2G219800, AALP_AA7G272900, AALP_AA6G147800, AALP_AA5G270600, AALP_AAs59823U000200, AALP_AA8G475100, AALP_AA4G089400, AALP_AA7G159400, AALP_AA5G198900, AALP_AA6G255600, AALP_AA4G053600, AALP_AA1G085700,
AALP_AAs45459U000100, AALP_AA8G246500, AALP_AA4G215900, AALP_AA1G066900, AALP_AA7G230100, AALP_AA1G238300, AALP_AA6G138900, AALP_AA5G171800, AALP_AA3G202600, AALP_AA1G124000, AALP_AAs70730U000100, AALP_AAs65441U000100, AALP_AA3G029100, AALP_AA4G106500, AALP_AA8G435300, AALP_AA5G239000, AALP_AA8G374300, AALP_AAs60063U000100, AALP_AA7G053500, AALP_AA1G086000, AALP_AAs42393U000500, AALP_AA2G192500, AALP_AA3G195700, AALP_AA6G317900

Regulon: AALP_AA5G277200 targets
